Organism: Francisella opportunistica. Proteins placed by automatic annotation (unreviewed entries).

Member: glutathione gamma-glutamate hydrolase (EC 3.4.19.13); gamma-glutamyltransferase (EC 2.3.2.2). Genes: ggt (CGC43_03435, A0A345JQV2)
  glutathione + H2O = L-cysteinylglycine + L-glutamate [RHEA:28807]
  an S-substituted glutathione + H2O = an S-substituted L-cysteinylglycine + L-glutamate [RHEA:59468]
  an N-terminal (5-L-glutamyl)-[peptide] + an alpha-amino acid = 5-L-glutamyl amino acid + an N-terminal L-alpha-aminoacyl-[peptide] [RHEA:23904]

Pathway: glutathione metabolism (sulfur metabolism) in Francisella opportunistica.
